# Cell wall organisation > hemicellulose > xyloglucan > modification and degradation > xyloglucan O-acetyltransferase (AXY9)

Organism: Selaginella moellendorffii
Source: MapMan bin assignment (PLAZA 5.0)

Genes assigned to this bin (1):
- SMO141G0134

Identifier: 21.2.1.2.1
Parent bin: Cell wall organisation > hemicellulose > xyloglucan > modification and degradation
